EMBL GEMs Pseudoalteromonas byunsanensis JCM 12483: genome-scale metabolic model of Pseudoalteromonas byunsanensis JCM 12483
Built automatically with CarveMe from the RefSeq genome (Machado et al. 2018, PMID 30192979).

The model has 1827 reactions, 1328 metabolites and 773 genes. Metabolites by compartment: cytosol 805, periplasm 295, extracellular space 228.
The model file names no subsystems; reactions are grouped by the subsystem or pathway that their identifiers have in BiGG, VMH, KEGG or MetaCyc, so a group may be only a fragment of its pathway.

Subsystems (reactions, genes):
- Exchange and demand reactions: 223, 0
- Glycerophospholipid metabolism: 189, 21
- Transport, Outer Membrane Porin: 175, 3
- Cofactor and Prosthetic Group Biosynthesis: 133, 130
- Transport, Inner Membrane: 125, 32
- Nucleotide Salvage Pathway: 116, 65
- Cell Envelope Biosynthesis: 102, 37
- Alternate Carbon Metabolism: 64, 65
- Membrane Lipid Metabolism: 56, 27
- Transport: 48, 38
- Arginine and proline metabolism: 40, 43
- Lipopolysaccharide Biosynthesis / Recycling: 35, 26
- Transport, Outer Membrane: 34, 11
- Inorganic Ion Transport and Metabolism: 31, 23
- Transport, extracellular: 27, 27
- Murein Recycling: 27, 17
- Purine and Pyrimidine Biosynthesis: 21, 20
- Valine, leucine, and isoleucine metabolism: 20, 17
- Tyrosine, Tryptophan, and Phenylalanine Metabolism: 20, 22
- Glycolysis / Gluconeogenesis: 19, 25
- Reactions with no subsystem: 18, 17
- Histidine metabolism: 15, 14
- Methionine Metabolism: 14, 16
- Pentose phosphate pathway: 14, 12
- Pyruvate metabolism: 13, 14
- Threonine and Lysine Metabolism: 13, 20
- Oxidative Phosphorylation: 13, 19
- Cysteine Metabolism: 12, 27
- Murein Biosynthesis: 11, 6
- Citric Acid Cycle: 10, 16
- Folate Metabolism: 10, 11
- Nitrogen metabolism: 8, 5
- Alanine and Aspartate Metabolism: 8, 11
- Glycine and Serine Metabolism: 7, 12
- Glutamate metabolism: 7, 9
- Anaplerotic Reactions: 7, 10
- Tyrosine metabolism: 6, 5
- Lysine metabolism: 6, 3
- Fatty Acid Metabolism: 6, 5
- Amino acids and related molecules: 6, 3
- 4 hydroxyphenylacetate catabolism: 5, 2
- Methylglyoxal Metabolism: 5, 8
- Nucleotides and nucleic acids: 4, 1
- Aromatic Compounds Degradation, B Ketoadipate pathway: 4, 1
- Carbohydrates and related molecules: 4, 3
- Lipids: 4, 1
- Sulfur metabolism: 4, 3
- Fatty acid activation: 4, 2
- NAD Metabolism: 4, 2
- Fatty Acid Degradation: 3, 3
- Amino Acid Metabolism: 3, 3
- Aromatic Compound degradation: 3, 1
- Nucleotides: 3, 3
- Fructose and mannose metabolism: 3, 2
- Galactose metabolism: 3, 0
- Glyoxylate and dicarboxylate metabolism: 3, 2
- Glycine, serine, alanine, and threonine metabolism: 3, 3
- Glyoxylate Metabolism: 3, 2
- Vitamins and Cofactor Biosynthesis: 2, 1
- Glycerolipid metabolism: 2, 2
- Glycine, serine and threonine metabolism: 2, 2
- Butanoate metabolism: 2, 3
- Riboflavin metabolism: 2, 3
- Channel-type facilitator: 2, 5
- Starch and sucrose metabolism: 2, 2
- Biomass and maintenance functions: 2, 4
- Respiration: 2, 1
- Urea cycle and metabolism of amino groups: 1, 1
- Thiamine metabolism: 1, 0
- IMP Biosynthesis: 1, 2
- Starch metabolism: 1, 1
- Phenylalanine, tyrosine and tryptophan biosynthesis: 1, 2
- Alternate Carbon and Nitrogen source, Amines and Polyamines Metabolism: 1, 1
- Other Amino Acid Metabolism: 1, 2
- Folate biosynthesis: 1, 1
- Tetrahydrobiopterin: 1, 1
- Valine, leucine and isoleucine degradation: 1, 0
- Fatty acid synthesis: 1, 0
- Energy Metabolism: 1, 0
- Iron uptake and metabolism: 1, 3
- Glycogen Metabolism: 1, 1
- Calvin cycle/Pentose phosphate pathway: 1, 1
- Glutathione metabolism: 1, 3
- Terpenoid backbone biosynthesis: 1, 1
- Citrate cycle (TCA cycle): 1, 1
- Laminarine Metabolism: 1, 1
- Nucleotide Metabolism: 1, 1
- Polyprenyl Metabolism: 1, 1
- Propanoate metabolism: 1, 1
- Other: 1, 0
- Nitrite metabolism: 1, 1
- Central Metabolism: 1, 2
- Homogentisate Pathway: 1, 1
- Redox Metabolism: 1, 1
- Vitamin B6 metabolism: 1, 1
- Pyridoxine Metabolism: 1, 1
- Secondary transporters: 1, 1
- Oxidoreduction of electron transfer metabolites: 1, 1
- Phosphate and sulfur: 1, 1
- Lipopolysaccharide biosynthesis: 1, 1
- Cofactor and Prosthetic Group Metabolism: 1, 2
- Tryptophan metabolism: 1, 2

Biomass reaction Biomass reaction: 0.000215957 10-Formyltetrahydrofolate + 0.497466 L-Alanine + 0.000215957 S-Adenosyl-L-methionine + 0.286451 L-Arginine + 0.233442 L-Asparagine + 0.233442 L-Aspartate + 52.4155 ATP + 0.00504062 Calcium + 0.00504062 Chloride + 0.000557809 Coenzyme A + 9.68419e-05 Co2+ + 0.129292 CTP + 0.000686609 Cu2+ + 0.0886878 L-Cysteine + 0.0253397 DATP + 0.0261638 DCTP + 0.0261638 DGTP + 0.0253397 DTTP + 0.000215957 Flavin adenine dinucleotide oxidized + 0.00650293 Fe2+ + 0.00756142 Fe3+ + 0.254849 L-Glutamine + 0.254849 L-Glutamate + 0.59329 Glycine + 0.208303 GTP + 47.0666 H2O + 0.0917461 L-Histidine + 0.281354 L-Isoleucine + 0.189029 Potassium + 0.436303 L-Leucine + 0.332324 L-Lysine + 0.148832 L-Methionine + 0.00840103 Magnesium + 0.000215957 5,10-Methylenetetrahydrofolate + 0.000669178 Mn2+ + 9.68419e-05 Menaquinol 8 + 0.00177318 Nicotinamide adenine dinucleotide + 0.000432883 Nicotinamide adenine dinucleotide phosphate + 0.179414 L-Phenylalanine + 0.214074 L-Proline + 0.000215957 Pyridoxal 5'-phosphate + 0.000215957 Riboflavin + 0.208977 L-Serine + 0.004201 Sulfate + 0.000215957 5,6,7,8-Tetrahydrofolate + 0.000215957 Thiamine diphosphate + 0.245675 L-Threonine + 0.0550478 L-Tryptophan + 0.133541 L-Tyrosine + 0.0968419 Undecaprenyl-diphospho-N-acetylmuramoyl-(N-acetylglucosamine)-L-ala-D-glu-meso-2,6-diaminopimeloyl-D-ala-D-ala + 0.139553 UTP + 0.409798 L-Valine + 0.000330231 Zinc => 52.2462 ADP + 52.2462 H+ + 52.242 Phosphate + 0.749462 Diphosphate